One subsystem of EMBL GEMs Algoriphagus mannitolivorans DSM 15301, a genome-scale metabolic model of Algoriphagus mannitolivorans DSM 15301: 19 reactions and 28 genes.
The model file names no subsystems; reactions are grouped by the subsystem or pathway that their identifiers have in BiGG, VMH, KEGG or MetaCyc, so a group may be only a fragment of its pathway.

1. Alcohol dehydrogenase (ethanol, NADP), EC 1.1.1.1, 1.1.1.184, 1.1.1.2
   Ethanol + NADP+ <-> Acetaldehyde + H+ + NADPH  (cytosol)
   Genes: WP_026951524.1

2. Enolase, EC 4.2.1.11
   D-Glycerate 2-phosphate <-> H2O + Phosphoenolpyruvate  (cytosol)
   Genes: WP_026953292.1

3. Pyruvate kinase, EC 2.7.1.40
   ADP + H+ + Phosphoenolpyruvate -> ATP + Pyruvate  (cytosol)
   Genes: WP_026950182.1 or WP_026950185.1 or WP_026952238.1

4. Phosphoenolpyruvate synthase, EC 2.7.9.2
   ATP + H2O + Pyruvate -> AMP + 2 H+ + Phosphoenolpyruvate + Phosphate  (cytosol)
   Genes: WP_026952037.1

5. Glycine-cleavage complex, EC 1.8.1.4
   NAD+ + Dihydrolipolprotein -> H+ + NADH + Lipoylprotein  (cytosol)
   Genes: WP_026951888.1

6. Hexokinase (D-glucose:ATP), EC 2.7.1.2
   ATP + D-Glucose -> ADP + D-Glucose 6-phosphate + H+  (cytosol)
   Genes: WP_026950222.1

7. Glucose-6-phosphate isomerase, EC 5.3.1.9
   D-Glucose 6-phosphate <-> D-Fructose 6-phosphate  (cytosol)
   Genes: WP_026952085.1

8. Phosphofructokinase, EC 2.7.1.11
   ATP + D-Fructose 6-phosphate -> ADP + D-Fructose 1,6-bisphosphate + H+  (cytosol)
   Genes: WP_026950140.1 or WP_026950175.1 or WP_026952810.1

9. Fructose-bisphosphate aldolase, EC 4.1.2.13
   D-Fructose 1,6-bisphosphate <-> Dihydroxyacetone phosphate + Glyceraldehyde 3-phosphate  (cytosol)
   Genes: WP_026950143.1

10. Triose-phosphate isomerase, EC 5.3.1.1
   Dihydroxyacetone phosphate <-> Glyceraldehyde 3-phosphate  (cytosol)
   Genes: WP_026950701.1 or WP_026950949.1

11. Glyceraldehyde-3-phosphate dehydrogenase, EC 1.2.1.59
   Glyceraldehyde 3-phosphate + NAD+ + Phosphate <-> 3-Phospho-D-glyceroyl phosphate + H+ + NADH  (cytosol)
   Genes: WP_026952690.1 or WP_026952783.1

12. Glyceraldehyde-3-phosphate dehydrogenase (NAD(P)+) (phosphorylating), EC 1.2.1.59
   3-Phospho-D-glyceroyl phosphate + H+ + NADPH -> Glyceraldehyde 3-phosphate + NADP+ + Phosphate  (cytosol)
   Genes: WP_026952690.1

13. Phosphoglycerate kinase, EC 2.7.2.3
   3-Phospho-D-glycerate + ATP <-> 3-Phospho-D-glyceroyl phosphate + ADP  (cytosol)
   Genes: WP_026950949.1

14. Fructose-bisphosphatase, EC 3.1.3.11
   D-Fructose 1,6-bisphosphate + H2O -> D-Fructose 6-phosphate + Phosphate  (cytosol)
   Genes: WP_026950743.1 or WP_035468027.1

15. PEPCK re, EC 4.1.1.32
   GTP + Oxaloacetate -> CO2 + GDP + Phosphoenolpyruvate  (cytosol)
   Genes: WP_026951615.1

16. Phosphoglycerate mutase, EC 5.4.2.12
   D-Glycerate 2-phosphate <-> 3-Phospho-D-glycerate  (cytosol)
   Genes: WP_026951285.1 or WP_026952272.1 or WP_026952276.1 or WP_026952576.1

17. Glycogen phosphorylase
   Glycogen + Phosphate -> D-Glucose 1-phosphate  (cytosol)
   Genes: WP_026950863.1 or WP_026951833.1

18. Glucose-1-phosphate adenylyltransferase, EC 2.7.7.27
   ATP + D-Glucose 1-phosphate + H+ -> ADPglucose + Diphosphate  (cytosol)

19. Glycogen synthase (ADPGlc), EC 2.4.1.21
   ADPglucose -> ADP + Glycogen + H+  (cytosol)
   Genes: WP_026950610.1 or WP_026951984.1

Genes: WP_026951524.1, WP_026953292.1, WP_026950143.1, WP_026950743.1, WP_035468027.1, WP_026952690.1, WP_026952783.1, WP_026951888.1, WP_026950863.1, WP_026951833.1, WP_026950610.1, WP_026951984.1, WP_026950222.1, WP_026951615.1, WP_026950140.1, WP_026950175.1, WP_026952810.1, WP_026952085.1, WP_026950949.1, WP_026951285.1, WP_026952272.1, WP_026952276.1, WP_026952576.1, WP_026952037.1, WP_026950182.1, WP_026950185.1, WP_026952238.1, WP_026950701.1

Subsystem: Glycolysis / Gluconeogenesis